# Autophagy - yeast - Neofusicoccum parvum
KEGG pathway npa04138
Organism: Neofusicoccum parvum (Eukaryotes > Fungi > Ascomycetes > Dothideomycetes)
Derived from the reference map by orthology, which does not show that the pathway is active here.
Class: Cellular Processes > Transport and catabolism

[Interactions and regulation (reference wiring, genes placed by orthology)]
* UCRNP2_10198 [KRAS]/UCRNP2_8821 [KRAS]/UCRNP2_2727 [KRAS] activates UCRNP2_3832 [PKA]/UCRNP2_6376 [PKA].
* UCRNP2_3832 [PKA]/UCRNP2_6376 [PKA] indirectly inhibits UCRNP2_5678 [ULK2] by phosphorylation.
* UCRNP2_5678 [ULK2] activates UCRNP2_3294 [ATG9] by phosphorylation.
* UCRNP2_3294 [ATG9] binds UCRNP2_4309 [ATG11].
* UCRNP2_3294 [ATG9] activates UCRNP2_6669 [WIPI1_2].
* UCRNP2_9274 [RAPTOR] binds UCRNP2_4307 [MTOR].
* UCRNP2_7989 [MLST8] binds UCRNP2_4307 [MTOR].
* The complex of UCRNP2_5678 [ULK2] + UCRNP2_10107 [SNF1] + UCRNP2_5761 [SAK1] activates UCRNP2_10107 [SNF1] by phosphorylation.
* UCRNP2_10107 [SNF1] indirectly activates UCRNP2_5678 [ULK2].
* UCRNP2_7715 [ACTR2] group (UCRNP2_7715 [ACTR2], UCRNP2_4935 [ACTR3], UCRNP2_304 [ARPC5], UCRNP2_877 [ARPC4], UCRNP2_2242 [ARPC3], UCRNP2_2680 [ARPC1A_B], UCRNP2_5284 [ARPC2]) activates UCRNP2_4309 [ATG11].
* UCRNP2_8223 [SPT]/UCRNP2_8107 [SPT] inhibits the complex of UCRNP2_9274 [RAPTOR] + UCRNP2_4307 [MTOR] + UCRNP2_7989 [MLST8].
* The complex of UCRNP2_9274 [RAPTOR] + UCRNP2_4307 [MTOR] + UCRNP2_7989 [MLST8] activates UCRNP2_2145 [SCH9] by phosphorylation.
* The complex of UCRNP2_5019 [IGBP1] + UCRNP2_9274 [RAPTOR] + UCRNP2_4307 [MTOR] + UCRNP2_7989 [MLST8] + UCRNP2_10199 [PPP2C] activates UCRNP2_5019 [IGBP1] by phosphorylation.
* UCRNP2_5019 [IGBP1] activates UCRNP2_10199 [PPP2C].
* UCRNP2_10199 [PPP2C] indirectly inhibits UCRNP2_5678 [ULK2] by dephosphorylation.
* UCRNP2_135 [TIPRL] inhibits UCRNP2_5019 [IGBP1].
* UCRNP2_436 [EIF2S1] activates UCRNP2_1351 [GCN4].
* The complex of UCRNP2_5678 [ULK2] + UCRNP2_770 [PHO85] inhibits UCRNP2_1351 [GCN4] by phosphorylation.
* UCRNP2_3758 [ATG17] activates UCRNP2_3294 [ATG9].
* UCRNP2_7624 [BECN] binds UCRNP2_6385 [PIK3C3].
* UCRNP2_6385 [PIK3C3] activates 1-Phosphatidyl-D-myo-inositol by phosphorylation.
* UCRNP2_8397 [IPMK] indirectly inhibits 1-Phosphatidyl-1D-myo-inositol 3-phosphate.
* 1-Phosphatidyl-1D-myo-inositol 3-phosphate activates UCRNP2_6669 [WIPI1_2].
* UCRNP2_1172 [IP6K] indirectly inhibits 1-Phosphatidyl-1D-myo-inositol 3-phosphate.
* UCRNP2_4476 [ATG7] activates UCRNP2_10439 [GABARAP].
* UCRNP2_7565 [ATG5] indirectly activates UCRNP2_10439 [GABARAP].
* UCRNP2_7565 [ATG5] activates UCRNP2_1139 [ATG3].
* UCRNP2_1139 [ATG3] activates UCRNP2_10439 [GABARAP].
* UCRNP2_5121 [ATG4] activates UCRNP2_10439 [GABARAP].
* UCRNP2_5121 [ATG4] inhibits the complex of Phosphatidylethanolamine + UCRNP2_10439 [GABARAP].

[Genes]
* UCRNP2_10198: putative ras small monomeric gtpase protein [K07827]
* UCRNP2_8821: putative ras small monomeric gtpase protein [K07827]
* UCRNP2_2727: putative gtpase ras2p protein [K07827]
* UCRNP2_3832: putative camp-dependent protein kinase catalytic protein [K04345; EC 2.7.11.11]
* UCRNP2_6376: putative camp-dependent protein kinase catalytic subunit 1 protein [K04345; EC 2.7.11.11]
* UCRNP2_5761: putative camkk protein kinase protein [K21157; EC 2.7.11.1]
* UCRNP2_10107: putative serine threonine protein kinase snf1p protein [K12761; EC 2.7.11.1]
* UCRNP2_5678: putative serine threonine protein kinase protein [K08269; EC 2.7.11.1]
* UCRNP2_3758: putative kinase activator protein [K08329]
* UCRNP2_3294: putative autophagy protein [K17907]
* UCRNP2_6669: putative wd repeat domain phosphoinositide-interacting protein 2 protein [K17908]
* UCRNP2_4309: putative autophagy-related protein 11 protein [K08330]
* UCRNP2_7715: putative actin protein [K17260]
* UCRNP2_4935: putative arp2 3 complex subunit protein [K18584]
* UCRNP2_2680: putative actin-related protein 2 3 complex subunit protein [K05757]
* UCRNP2_5284: putative arp2 3 complex 34 kda subunit protein [K05758]
* UCRNP2_2242: putative arp2 3 complex subunit protein [K05756]
* UCRNP2_877: putative arp2 3 complex 20 kda subunit protein [K05755]
* UCRNP2_304: putative arp2 3 complex subunit protein [K05754]
* UCRNP2_2145: putative camp-dependent protein kinase- protein [K19800; EC 2.7.11.1]
* UCRNP2_8223: putative serine palmitoyl transferase subunit protein [K00654; EC 2.3.1.50]
* UCRNP2_8107: putative serine palmitoyltransferase protein [K00654; EC 2.3.1.50]
* UCRNP2_9274: putative torc1 growth control complex subunit protein [K07204]
* UCRNP2_4307: putative phosphatidylinositol 3-kinase tor2 protein [K07203; EC 2.7.11.1]
* UCRNP2_7989: putative wd-repeat protein pop3 protein [K08266]
* UCRNP2_5019: putative tap42-like family protein [K17606]
* UCRNP2_10199: putative serine threonine-protein phosphatase pp2a catalytic subunit protein [K04382; EC 3.1.3.16]
* UCRNP2_135: putative type 2a phosphatase activator tip41 protein [K17607]
* UCRNP2_436: putative eukaryotic translation initiation factor 2 alpha subunit protein [K03237]
* UCRNP2_1351: putative cross-pathway control protein 1 protein [K09464]
* UCRNP2_770: putative cyclin-dependent protein kinase protein [K06655; EC 2.7.11.22]
* UCRNP2_10439: putative autophagy-related protein 8 protein [K08341]
* UCRNP2_7624: putative autophagy protein apg6 protein [K08334]
* UCRNP2_6385: putative phosphoinositide 3-kinase protein [K00914; EC 2.7.1.137]
* UCRNP2_8397: putative arginine metabolism regulation protein iii protein [K00915; EC 2.7.1.140, 2.7.1.151]
* UCRNP2_1172: putative inositol hexaphosphate kinase protein [K07756; EC 2.7.4.21]
* UCRNP2_4476: putative e1-like protein-activating enzyme gsa7p apg7p protein [K08337]
* UCRNP2_7565: putative autophagy protein 5 protein [K08339]
* UCRNP2_1139: putative autophagocytosis protein [K08343]
* UCRNP2_5121: putative cysteine protease atg4 protein [K08342; EC 3.4.22.-]
* UCRNP2_4047: putative snare complex subunit protein [K08502]
* UCRNP2_740: putative vesicle transport v-snare protein [K08493]
* UCRNP2_1803: putative synaptobrevin protein [K08516]
* UCRNP2_8828: putative vesicle-fusing atpase protein [K06027; EC 3.6.4.6]
* UCRNP2_738: putative vesicular-fusion protein sec17 protein [K15296]
* UCRNP2_7747: putative rab small monomeric gtpase protein [K07897; EC 3.6.5.2]
* UCRNP2_5601: putative vacuolar fusion protein mon1 protein [K20195]
* UCRNP2_1210: putative vacuolar protein sorting protein [K20179]
* UCRNP2_8916: putative vacuolar protein sorting vps16 protein [K20180]
* UCRNP2_5666: putative vacuolar protein sorting protein [K20181]
* UCRNP2_8692: putative vacuolar protein sorting-associated protein 33a protein [K20182]
* UCRNP2_6225: putative tgf beta receptor associated protein [K20177]
* UCRNP2_9144: putative vacuolar morphogenesis protein [K20183]
* UCRNP2_8249: putative vacuolar assembly protein [K20184]
* UCRNP2_5557: putative vacuolar protein sorting-associated protein [K12479]
* UCRNP2_3286: putative aspartic endopeptidase pep2 protein [K01381; EC 3.4.23.25]
* UCRNP2_3877: putative serine protease protein [K01336; EC 3.4.21.48, 3.4.21.-]
* UCRNP2_8713: putative peptidase s8 s53 subtilisin kexin sedolisin protein [K01336; EC 3.4.21.48, 3.4.21.-]
* UCRNP2_2085: putative peptidase s8 s53 subtilisin kexin sedolisin protein [K01336; EC 3.4.21.48, 3.4.21.-]
* UCRNP2_9564: putative peptidase s8 s53 subtilisin kexin sedolisin protein [K01336; EC 3.4.21.48, 3.4.21.-]
* UCRNP2_6259: putative serine protease protein [K01336; EC 3.4.21.48, 3.4.21.-]
* UCRNP2_2853: putative autophagic serine protease alp2 protein [K01336; EC 3.4.21.48, 3.4.21.-]
* UCRNP2_591: putative autophagy related lipase protein [K17900; EC 3.1.1.3]
* UCRNP2_3949: putative vacuolar amino acid transporter 3 protein [K14209]
